A KEGG organism pathway
Organism: Bubalus bubalis (water buffalo) (Eukaryotes > Animals > Mammals > Artiodactyla)
Genes are placed on KEGG's reference pathway by orthology. The organism may not use every step.

[Interactions and regulation (reference wiring, genes placed by orthology)]
- SEC13/SEC31B/SEC31A binds SEC23A group (SEC23A, SEC23B, SEC24B, SEC24A, SEC24D, SEC24C) and SAR1B/SAR1A.
- PREB activates SAR1B/SAR1A.
- ERO1A/ERO1B activates P4HB group (P4HB, PDIA4, PDIA6, ERP29, TXNDC5).
- BCAP31 binds the complex of SSR1 group (SSR1, SSR2, SSR3, SSR4) + SEC61A1 group (SEC61A1, SEC61A2, SEC61B, SEC61G, 102409896 [SEC61G]).
- SVIP inhibits UBXN1 group (UBXN1, UBXN4, UBXN2A, UBXN6, UBXN8, NSFL1C, 123465730 [UBXN2A]) and NPLOC4.
- SVIP binds VCP.
- UBXN1 group binds VCP.
- NPLOC4 binds VCP and UFD1.
- EIF2AK3 phosphorylates EIF2S1.
- EIF2AK3 activates NFE2L2.
- EIF2S1 activates ATF4/112580290 [ATF4].
- ATF4/112580290 [ATF4] activates DDIT3 and PPP1R15A.
- PPP1R15A inhibits EIF2S1 by dephosphorylation.
- DDIT3 inhibits BCL2.
- NFE2L2 activates DDIT3.
- WFS1 inhibits ATF6/ATF6B.
- ATF6/ATF6B activates DDIT3.
- ERN1 activates TRAF2 and XBP1/102404909 [XBP1].
- TRAF2 activates MAP3K5.
- MAP3K5 activates MAP2K7.
- MAP2K7 activates MAPK8/MAPK10/MAPK9.
- XBP1/102404909 [XBP1] activates DDIT3.
- BCL2 inhibits BAX/BAK1.
- BAX/BAK1 activates CAPN1/CAPN2.

[Genes]
- OST4 (102392135): dolichyl-diphosphooligosaccharide---protein glycosyltransferase subunit 4 [K00730]
- 102411044: dolichyl-diphosphooligosaccharide---protein glycosyltransferase subunit 4 [K00730]
- MOGS (102393218): mannosyl-oligosaccharide glucosidase [K01228; EC 3.2.1.106]
- MAN1C1 (102390945): mannosyl-oligosaccharide 1,2-alpha-mannosidase IC [K01230; EC 3.2.1.113]
- MAN1A1 (102403875): mannosyl-oligosaccharide 1,2-alpha-mannosidase IA isoform X2 [K01230; EC 3.2.1.113]
- MAN1A2 (102411005): mannosyl-oligosaccharide 1,2-alpha-mannosidase IB isoform X3 [K01230; EC 3.2.1.113]
- CAPN1 (102406040): calpain-1 [K01367; EC 3.4.22.52]
- NGLY1 (102397250): peptide-N4-(N-acetyl-beta-glucosaminyl)asparagine amidase [K01456; EC 3.5.1.52]
- BAX (102400076): apoptosis regulator BAX isoform X1 [K02159]
- BCL2 (102402077): apoptosis regulator Bcl-2 isoform X3 [K02161]
- SKP1 (102408224): S-phase kinase-associated protein 1 [K03094]
- 102410717: S-phase kinase-associated protein 1-like [K03094]
- TRAF2 (102395129): TNF receptor-associated factor 2 isoform X2 [K03173; EC 2.3.2.27]
- EIF2S1 (102411180): eukaryotic translation initiation factor 2 subunit 1 [K03237]
- 102393502: heat shock cognate 71 kDa protein [K03283]
- 102408332: heat shock 70 kDa protein 1-like [K03283]
- 102409533: heat shock 70 kDa protein 1A [K03283]
- HSPA8 (102411242): heat shock cognate 71 kDa protein [K03283]
- HSPA6 (102411960): heat shock 70 kDa protein 6 [K03283]
- CUL1 (102400493): cullin-1 [K03347]
- 102400980: cullin 1 [K03347]
- CAPN2 (102415122): calpain-2 [K03853; EC 3.4.22.53]
- RBX1 (102414522): E3 ubiquitin-protein ligase RBX1 [K03868; EC 2.3.2.32]
- HSP90AB1 (102389823): heat shock protein HSP 90-beta [K04079]
- 102406400: LOW QUALITY PROTEIN: heat shock protein HSP 90-alpha-like [K04079]
- HSP90AA1 (102409833): heat shock protein HSP 90-alpha [K04079]
- 102410871: LOW QUALITY PROTEIN: heat shock protein HSP 90-beta-like [K04079]
- ATF4 (102393344): cyclic AMP-dependent transcription factor ATF-4 [K04374]
- 112580290: cyclic AMP-dependent transcription factor ATF-4-like [K04374]
- MAP3K5 (102408502): mitogen-activated protein kinase kinase kinase 5 isoform X2 [K04426; EC 2.7.11.25]
- MAP2K7 (102404881): dual specificity mitogen-activated protein kinase kinase 7 isoform X2 [K04431; EC 2.7.12.2]
- MAPK8 (102393434): mitogen-activated protein kinase 8 isoform X2 [K04440; EC 2.7.11.24]
- MAPK10 (102396572): mitogen-activated protein kinase 10 isoform X2 [K04440; EC 2.7.11.24]
- MAPK9 (102403452): mitogen-activated protein kinase 9 isoform X5 [K04440; EC 2.7.11.24]
- DDIT3 (102405069): DNA damage-inducible transcript 3 protein [K04452]
- UBQLN4 (102393678): ubiquilin [K04523]
- UBQLN2 (102393866): ubiquilin [K04523]
- 102397107: ubiquilin [K04523]
- UBQLN1 (102405767): ubiquilin [K04523]
- UBE2J2 (102397018): ubiquitin-conjugating enzyme E2 J2 [K04554; EC 2.3.2.23]
- PRKN (102406619): E3 ubiquitin-protein ligase parkin isoform X4 [K04556; EC 2.3.2.31]
- SSR4 (102412514): translocon-associated protein subunit delta [K04571]
- GANAB (102400241): neutral alpha-glucosidase AB isoform X2 [K05546; EC 3.2.1.207]
- NFE2L2 (102405811): nuclear factor erythroid 2-related factor 2 isoform X1 [K05638]
- 102389850: ubiquitin-conjugating enzyme E2 D [K06689; EC 2.3.2.23]
- UBE2D1 (102398976): ubiquitin-conjugating enzyme E2 D [K06689; EC 2.3.2.23]
- UBE2D3 (102399504): ubiquitin-conjugating enzyme E2 D [K06689; EC 2.3.2.23]
- UBE2D2 (102415519): ubiquitin-conjugating enzyme E2 D [K06689; EC 2.3.2.23]
- 102416252: ubiquitin-conjugating enzyme E2 D [K06689; EC 2.3.2.23]
- STT3B (102391745): dolichyl-diphosphooligosaccharide--protein glycosyltransferase subunit STT3B [K07151; EC 2.4.99.18]
- STT3A (102397946): dolichyl-diphosphooligosaccharide--protein glycosyltransferase subunit STT3A [K07151; EC 2.4.99.18]
- SEC61G (102397589): protein transport protein SEC61 subunit gamma and related proteins [K07342]
- 102409896: protein transport protein SEC61 subunit gamma and related proteins [K07342]
- MBTPS2 (102399831): S2P endopeptidase [K07765; EC 3.4.24.85]
- SAR1B (102403904): GTP-binding protein SAR1 [K07953; EC 3.6.5.-]
- SAR1A (102405839): GTP-binding protein SAR1 [K07953; EC 3.6.5.-]
- CANX (102413795): calnexin [K08054]
- PDIA3 (102408568): protein disulfide-isomerase A3 [K08056; EC 5.3.4.1]
- 102398705: calreticulin [K08057]
- 102399346: calreticulin [K08057]
- CALR (102413610): calreticulin [K08057]
- PRKCSH (102408569): protein kinase C substrate 80K-H [K08288]
- MBTPS1 (102411648): membrane-bound transcription factor site-1 protease [K08653; EC 3.4.21.112]
- ERN1 (102404660): serine/threonine-protein kinase/endoribonuclease IRE1 isoform X1 [K08852; EC 2.7.11.1, 3.1.26.-]
- EIF2AK3 (102406027): eukaryotic translation initiation factor 2-alpha kinase 3 [K08860; EC 2.7.11.1]
- 102404909: uncharacterized protein LOC102404909 [K09027]
- XBP1 (102408041): LOW QUALITY PROTEIN: X-box-binding protein 1 [K09027]
- ATF6B (102392963): cyclic AMP-dependent transcription factor ATF-6 beta isoform X3 [K09049]
- ATF6 (102394003): cyclic AMP-dependent transcription factor ATF-6 alpha [K09054]
- SEC61B (102396501): protein transport protein SEC61 subunit beta [K09481]
- HSPH1 (102405057): heat shock protein 110kDa [K09485]
- HSPA4L (102405886): heat shock protein 110kDa [K09485]
- HYOU1 (102389748): hypoxia up-regulated 1 [K09486]
- HSP90B1 (102399111): endoplasmin [K09487]
- HSPA5 (102412431): endoplasmic reticulum chaperone BiP [K09490; EC 5.6.1.10]
- DNAJA1 (102390684): DnaJ homolog subfamily A member 1 [K09502]
- DNAJA2 (102393949): DnaJ homolog subfamily A member 2 [K09503]
- DNAJB1 (102397667): DnaJ homolog subfamily B member 1 [K09507]
- DNAJB2 (102395970): DnaJ homolog subfamily B member 2 [K09508]
- DNAJB11 (102410948): DnaJ homolog subfamily B member 11 [K09517]
- DNAJB12 (102414216): DnaJ homolog subfamily B member 12 [K09518]
- DNAJC1 (102393497): DnaJ homolog subfamily C member 1 [K09521]
- DNAJC3 (102393044): DnaJ homolog subfamily C member 3 isoform X1 [K09523]
- DNAJC5B (102402081): DnaJ homolog subfamily C member 5 [K09525]
- DNAJC5 (102413268): DnaJ homolog subfamily C member 5 [K09525]
- DNAJC5G (102413414): DnaJ homolog subfamily C member 5 [K09525]
- DNAJC10 (102407083): DnaJ homolog subfamily C member 10 [K09530; EC 1.8.4.-]
- SEC63 (102415433): translocation protein SEC63 [K09540]
- CRYAA (102389901): crystallin, alpha A [K09541]
- CRYAB (102407581): alpha-crystallin B chain [K09542]
- BAG1 (102416265): BCL2-associated athanogene 1 [K09555]
- BAG2 (102393143): BCL2-associated athanogene 2 [K09556]
- STUB1 (102413329): STIP1 homology and U-box containing protein 1 [K09561; EC 2.3.2.27]
- HSPBP1 (102388914): hsp70-interacting protein [K09562]
- P4HB (102400786): protein disulfide-isomerase [K09580; EC 5.3.4.1]
- PDIA4 (102409586): protein disulfide-isomerase A4 [K09582; EC 5.3.4.1]
- PDIA6 (102414421): protein disulfide-isomerase A6 [K09584; EC 5.3.4.1]
- ERP29 (102402766): endoplasmic reticulum protein 29 [K09586]
- LMAN1 (102398123): lectin, mannose-binding 1 [K10080]
- LMAN1L (102400548): lectin, mannose-binding 1-like [K10081]
- LMAN2 (102415926): lectin, mannose-binding 2 [K10082]
- EDEM1 (102413669): ER degradation enhancer, mannosidase alpha-like 1 [K10084]
- EDEM2 (102396723): ER degradation enhancer, mannosidase alpha-like 2 [K10085]
- EDEM3 (102414686): ER degradation enhancer, mannosidase alpha-like 3 [K10086]
- OS9 (102410720): protein OS-9 [K10088]
- FBXO2 (102393482): F-box protein 2 [K10099]
- FBXO6 (102391070): F-box protein 6 [K10100]
- UBE2G1 (102395844): ubiquitin-conjugating enzyme E2 G1 [K10575; EC 2.3.2.23]
- UBE2J1 (102411258): ubiquitin-conjugating enzyme E2 J1 [K10578; EC 2.3.2.23]
- UBE4B (102409055): ubiquitin conjugation factor E4 B [K10597; EC 2.3.2.27]
- SYVN1 (102407214): E3 ubiquitin-protein ligase synoviolin [K10601; EC 2.3.2.27]
- AMFR (102395936): E3 ubiquitin-protein ligase AMFR [K10636; EC 2.3.2.36]
- MARCHF6 (102408878): E3 ubiquitin-protein ligase MARCH6 [K10661; EC 2.3.2.27]
- RNF5 (102399130): E3 ubiquitin-protein ligase RNF5/185 [K10666; EC 2.3.2.27]
- RNF185 (102406976): E3 ubiquitin-protein ligase RNF5/185 [K10666; EC 2.3.2.27]
- RAD23B (102409736): UV excision repair protein RAD23 [K10839]
- RAD23A (102412819): UV excision repair protein RAD23 [K10839]
- ERO1A (102405588): ERO1-like protein alpha [K10950; EC 1.8.4.-]
- SEC61A1 (102389095): protein transport protein SEC61 subunit alpha [K10956]
- SEC61A2 (102412467): protein transport protein SEC61 subunit alpha [K10956]
- ERO1B (102407736): ERO1-like protein beta [K10976; EC 1.8.4.-]
- DERL1 (102397988): Derlin-1 [K11519]
- UGGT2 (102393686): UDP-glucose:glycoprotein glucosyltransferase [K11718; EC 2.4.1.-]
- UGGT1 (102415033): UDP-glucose:glycoprotein glucosyltransferase [K11718; EC 2.4.1.-]
- ATXN3 (102406012): ataxin-3 [K11863; EC 3.4.22.-]
- 102406938: ataxin-3 [K11863; EC 3.4.22.-]
- SEC62 (102404288): translocation protein SEC62 [K12275]
- 102395874: dolichyl-diphosphooligosaccharide---protein glycosyltransferase subunit 1 (ribophorin I) [K12666]
- RPN1 (102402793): dolichyl-diphosphooligosaccharide--protein glycosyltransferase subunit 1 [K12666]
- RPN2 (102407954): dolichyl-diphosphooligosaccharide--protein glycosyltransferase subunit 2 isoform X3 [K12667]
- DAD1 (102415672): dolichyl-diphosphooligosaccharide--protein glycosyltransferase subunit DAD1 [K12668]
- DDOST (102398723): dolichyl-diphosphooligosaccharide--protein glycosyltransferase 48 kDa subunit [K12670]
- SSR1 (102413832): translocon-associated protein subunit alpha [K13249]
- SSR2 (102394331): translocon-associated protein subunit beta [K13250]
- SSR3 (102398363): translocon-associated protein subunit gamma [K13251]
- VCP (102412192): transitional endoplasmic reticulum ATPase [K13525]
- YOD1 (102397230): ubiquitin thioesterase OTU1 [K13719; EC 3.1.2.-]
- TXNDC5 (102410866): thioredoxin domain-containing protein 5 [K13984; EC 5.3.4.1]
- DERL3 (102404162): Derlin-2/3 [K13989]
- DERL2 (102404762): Derlin-2/3 [K13989]
- CKAP4 (102409574): cytoskeleton-associated protein 4 [K13999]
- RRBP1 (102407747): ribosome-binding protein 1 [K14000]
- SIL1 (102396125): nucleotide exchange factor SIL1 [K14001]
- PREB (102389813): prolactin regulatory element-binding protein [K14003]
- SEC13 (102408642): protein SEC13 homolog isoform X2 [K14004]
- SEC31B (102413564): protein transport protein SEC31 [K14005]
- SEC31A (102415097): protein transport protein SEC31 [K14005]
- SEC23A (102406444): protein transport protein SEC23 [K14006]
- SEC23B (102413363): protein transport protein SEC23 [K14006]
- SEC24B (102389843): protein transport protein SEC24 [K14007]
- SEC24A (102403167): protein transport protein SEC24 [K14007]
- SEC24D (102407684): protein transport protein SEC24 [K14007]
- SEC24C (102412020): protein transport protein SEC24 [K14007]
- ERLEC1 (102406519): endoplasmic reticulum lectin 1 [K14008]
- BCAP31 (102414483): B-cell receptor-associated protein 31 [K14009]
- TRAM1 (102391752): translocating chain-associated membrane protein 1 [K14010]
- TRAM1L1 (102397996): translocating chain-associated membrane protein 1 [K14010]
- UBXN6 (102394058): UBX domain-containing protein 6 [K14011]
- NSFL1C (102393545): UBX domain-containing protein 1 [K14012]
- SVIP (102392372): small VCP/p97-interacting protein [K14014]
- NPLOC4 (102395135): nuclear protein localization protein 4 homolog isoform X1 [K14015]
- UFD1 (102405433): ubiquitin recognition factor in ER-associated degradation protein 1 [K14016]
- PLAA (102413352): phospholipase A-2-activating protein [K14018]
- PPP1R15A (102398332): protein phosphatase 1 regulatory subunit 15A [K14019]
- WFS1 (102391511): wolfamin [K14020]
- BAK1 (102403948): bcl-2 homologous antagonist/killer [K14021]
- SELENOS (102391824): selenoprotein S [K14025]
- SEL1L2 (102393238): SEL1 protein [K14026]
- SEL1L (102401570): SEL1 protein [K14026]
- HERPUD1 (102397085): homocysteine-responsive endoplasmic reticulum-resident ubiquitin-like domain member 1 protein [K14027]
- TUSC3 (102404108): tumor suppressor candidate 3 isoform X2 [K19478]
- MAGT1 (102411467): magnesium transporter protein 1 isoform X1 [K19478]
- MAN1B1 (102392446): endoplasmic reticulum mannosyl-oligosaccharide 1,2-alpha-mannosidase [K23741; EC 3.2.1.209]
- 102401107: endoplasmic reticulum Man9GlcNAc2 1,2-alpha-mannosidase [K23741; EC 3.2.1.209]
- UBXN1 (102394815): UBX domain-containing protein 1/4 [K24348]
- UBXN4 (102408137): UBX domain-containing protein 1/4 [K24348]
- UBXN2A (102393033): UBX domain-containing protein 2A [K24349]
- 123465730: UBX domain-containing protein 2A [K24349]
- UBXN8 (102397059): UBX domain-containing protein 8 [K24351]
- OSTC (102389374): oligosaccharyltransferase complex subunit OSTC isoform X2 [K26501]
- TMEM258 (102404330): transmembrane protein 258 [K26502]
- KRTCAP2 (102398819): keratinocyte-associated protein 2 isoform X1 [K28202]

Name of this pathway: Protein processing in endoplasmic reticulum - Bubalus bubalis (water buffalo)
KEGG pathway bbub04141
Class: Genetic Information Processing > Folding, sorting and degradation
